Phosphatidylglycerol biosynthesis in Candidatus Erwinia dacicola

Class: Phospholipid metabolism. Proteins placed by automatic annotation (unreviewed entries).

Sub-pathway: phosphatidylglycerol from CDP-diacylglycerol
Step 1 of 2: CDP-diacylglycerol--glycerol-3-phosphate 1-phosphatidyltransferase (EC 2.7.8.5). Genes: pgsA (ACZ87_01068, A0A1E7YUG5)
  a CDP-1,2-diacyl-sn-glycerol + sn-glycerol 3-phosphate = a 1,2-diacyl-sn-glycero-3-phospho-(1'-sn-glycero-3'-phosphate) + CMP + H(+) [RHEA:12593]
Step 2 of 2: phosphatidylglycerophosphatase (EC 3.1.3.27). Genes: pgpA (ACZ87_00682, A0A328TSF6)
  a 1,2-diacyl-sn-glycero-3-phospho-(1'-sn-glycero-3'-phosphate) + H2O = a 1,2-diacyl-sn-glycero-3-phospho-(1'-sn-glycerol) + phosphate [RHEA:33751]
